A KEGG organism pathway
Organism: Rhizobium gallicum bv. gallicum (Prokaryotes > Bacteria > Alphaproteobacteria > Rhizobium)
The steps and any description are KEGG's general ones. This genome's genes are matched to them by orthology.

## Interactions and regulation (reference wiring, genes placed by orthology)
* RGR602_CH03077 [prtC]/RGR602_CH01182 [prtC]/RGR602_CH03076 [prtC] inhibits LL-37.
* mdtE/RGR602_PC01252 [acrA] binds RGR602_CH03263 [acrB].
* lpxA activates KDO2-lipid A.

## Genes
* RGR602_PC01873: sulfatase protein [K03760; EC 2.7.8.43]
* RGR602_CH03077: serralysin-like metalloprotease domain-containing protein [K01406; EC 3.4.24.40]
* RGR602_CH01182: serralysin-like metalloprotease domain-containing protein [K01406; EC 3.4.24.40]
* RGR602_CH03076: serralysin-like metalloprotease domain-containing protein [K01406; EC 3.4.24.40]
* RGR602_CH01537: N-acetylmuramoyl-l-alanine amidase protein [K01448; EC 3.5.1.28]
* degP-3 (RGR602_CH02444): serine protease Do 3 [K04771; EC 3.4.21.107]
* degP-1 (RGR602_CH01213): serine protease Do 1 [K04771; EC 3.4.21.107]
* degP-4 (RGR602_PC01349): serine protease Do 4 [K04771; EC 3.4.21.107]
* mdtE (RGR602_CH03262): multidrug resistance protein MdtE [K03585]
* RGR602_PC01252: RND family efflux transporter protein [K03585]
* RGR602_CH03263: acriflavine resistance protein [K18138]
* lpxA (RGR602_CH01815): acyl-(acyl-carrier-protein)--UDP-N-acetylglucosamine O-acyltransferase [K00677; EC 2.3.1.129]
* RGR602_CH03389: lysylphosphatidylglycerol synthetase domain-containing protein [K14205; EC 2.3.2.3]

The pathway described above: Cationic antimicrobial peptide (CAMP) resistance - Rhizobium gallicum bv. gallicum
KEGG pathway rga01503
Class: Human Diseases > Drug resistance: antimicrobial
